Starch and sucrose metabolism - Pectobacterium peruviense
KEGG pathway ppeu00500
Organism: Pectobacterium peruviense (Prokaryotes > Bacteria > Enterobacteria > Pectobacterium)
Projected from a reference pathway through KEGG orthologs, so not all of it need apply to this organism.
Class: Metabolism > Carbohydrate metabolism

[Glycogen biosynthesis, glucose-1P => glycogen/starch (module M00854, complete in this genome)]
(1) D-Glucose 1-phosphate => UDP-glucose. UTP + D-Glucose 1-phosphate <=> Diphosphate + UDP-glucose (R00289, EC 2.7.7.9). Catalysed by UTP--glucose-1-phosphate uridylyltransferase: galU (DUT67_11175), DUT67_14995.
(2) UDP-glucose => Amylose. Reaction R00292. No gene is listed for this step.
(3) From the substrate of step 1: D-Glucose 1-phosphate => ADP-glucose. ATP + D-Glucose 1-phosphate <=> Diphosphate + ADP-glucose (R00948, EC 2.7.7.27). Catalysed by glucose-1-phosphate adenylyltransferase: glgC (DUT67_01715).
(4) ADP-glucose => Amylose. ADP-glucose + Amylose <=> ADP + Amylose (R02421, EC 2.4.1.21). Catalysed by starch synthase: glgA (DUT67_01720).
(5) Amylose <=> Starch (R02110, EC 2.4.1.18). Catalysed by 1,4-alpha-glucan branching enzyme: glgB (DUT67_01705).

[Glycogen degradation, glycogen => glucose-6P (module M00855, complete in this genome)]
(1) Starch => D-Glucose 1-phosphate. Starch + Orthophosphate <=> Amylose + D-Glucose 1-phosphate (R02111, EC 2.4.1.1). Catalysed by glycogen phosphorylase: glgP (DUT67_01725), malP (DUT67_01750); 4-alpha-glucanotransferase: malQ (DUT67_01755); glycogen debranching enzyme: glgX (DUT67_01710).
(2) D-Glucose 1-phosphate <=> D-Glucose 6-phosphate (R08639, EC 5.4.2.2). Catalysed by phosphoglucomutase: pgm (DUT67_15530).

[Further reactions]
D-Glucose => D-Glucose 6-phosphate. ATP + D-Glucose <=> ADP + D-Glucose 6-phosphate (R00299, EC 2.7.1.2). Catalysed by glucokinase: glk (DUT67_15175).
D-Glucose 6-phosphate <=> D-Fructose 6-phosphate (R00771, EC 5.3.1.9). Catalysed by glucose-6-phosphate isomerase: pgi (DUT67_02570).
alpha,alpha'-Trehalose 6-phosphate => D-Glucose + D-Glucose 6-phosphate. H2O + alpha,alpha'-Trehalose 6-phosphate <=> D-Glucose + D-Glucose 6-phosphate (R00837, EC 3.2.1.122, 3.2.1.93). Catalysed by trehalose-6-phosphate hydrolase: treC (DUT67_07445); maltose-6'-phosphate glucosidase: DUT67_06340.
alpha,alpha-Trehalose => alpha,alpha'-Trehalose 6-phosphate. alpha,alpha-Trehalose + Protein N(pi)-phospho-L-histidine <=> alpha,alpha'-Trehalose 6-phosphate + Protein histidine (R02780, EC 2.7.1.201). Catalysed by sugar PTS system EIIA component: crr (DUT67_17885); trehalose PTS system EIIBC or EIIBCA component: treB (DUT67_07450).
Cellobiose => D-Glucose. Cellobiose + H2O <=> 2 D-Glucose (R00306, EC 3.2.1.21). Catalysed by beta-glucosidase: bglX (DUT67_13250).
Cellobiose => 6-Phospho-beta-D-glucosyl-(1,4)-D-glucose. Protein N(pi)-phospho-L-histidine + Cellobiose <=> Protein histidine + 6-Phospho-beta-D-glucosyl-(1,4)-D-glucose (R11172, EC 2.7.1.205). Catalysed by cellobiose PTS system EIIA component: DUT67_00050, DUT67_03990, DUT67_06845, DUT67_09480, DUT67_11985; cellobiose PTS system EIIB component: DUT67_00040, DUT67_00155, DUT67_04005, DUT67_04960, DUT67_09470; cellobiose PTS system EIIC component: DUT67_00045, DUT67_00160, DUT67_03995, DUT67_09475, DUT67_11980.
6-Phospho-beta-D-glucosyl-(1,4)-D-glucose => D-Glucose 6-phosphate + D-Glucose. 6-Phospho-beta-D-glucosyl-(1,4)-D-glucose + H2O <=> D-Glucose + D-Glucose 6-phosphate (R00839, EC 3.2.1.86). Catalysed by 6-phospho-beta-glucosidase: DUT67_00055, DUT67_00165, DUT67_04000, ascB (DUT67_08880), DUT67_10415, DUT67_14045, DUT67_14575, DUT67_14955, DUT67_18035, ascB (DUT67_19085).
Cellulose => Cellodextrin. Cellulose + H2O <=> Cellulose + Cellodextrin (R11307, EC 3.2.1.4). Catalysed by endoglucanase: DUT67_09425.
Cellodextrin => Cellobiose + D-Glucose. Cellodextrin + (n-2) H2O <=> (n-2) D-Glucose + Cellobiose (R02887, EC 3.2.1.21). Catalysed by beta-glucosidase: bglX.
Cellodextrin <=> Cellobiose (R11308, EC 3.2.1.4). Catalysed by endoglucanase: DUT67_09425.
Maltose => D-Glucose. Maltose + H2O <=> 2 D-Glucose (R00028, EC 3.2.1.20). Catalysed by alpha-glucosidase: DUT67_09375.
Maltose => Maltose 6'-phosphate. Protein N(pi)-phospho-L-histidine + Maltose <=> Protein histidine + Maltose 6'-phosphate (R04111, EC 2.7.1.208). Catalysed by sugar PTS system EIIA component: crr; maltose/glucose PTS system EIICB component: DUT67_06345.
Maltose 6'-phosphate => D-Glucose + D-Glucose 6-phosphate. H2O + Maltose 6'-phosphate <=> D-Glucose + D-Glucose 6-phosphate (R00838, EC 3.2.1.122). Catalysed by maltose-6'-phosphate glucosidase: DUT67_06340.
Maltose => D-Glucose + Amylose. Amylose + n D-Glucose <=> n Maltose (R05196, EC 2.4.1.25). Catalysed by 4-alpha-glucanotransferase: malQ.
Sucrose => D-Glucose + D-Fructose. Sucrose + H2O <=> D-Fructose + D-Glucose (R00801, EC 3.2.1.20, 3.2.1.26). Catalysed by alpha-glucosidase: DUT67_09375; beta-fructofuranosidase: DUT67_20075.
D-Fructose => D-Fructose 6-phosphate. ATP + D-Fructose <=> ADP + D-Fructose 6-phosphate (R00760, EC 2.7.1.4). Catalysed by fructokinase: mak (DUT67_16745), DUT67_20060.
Sucrose => Sucrose 6-phosphate. Sucrose + Protein N(pi)-phospho-L-histidine <=> Sucrose 6-phosphate + Protein histidine (R00811, EC 2.7.1.211). Catalysed by sucrose PTS system EIIBCA or EIIBC component: DUT67_20070.
Sucrose 6-phosphate => D-Fructose + D-Glucose 6-phosphate. Sucrose 6-phosphate + H2O <=> D-Fructose + D-Glucose 6-phosphate (R03921, EC 3.2.1.26). Catalysed by beta-fructofuranosidase: DUT67_20075.
UDP-glucose => Cellulose. UDP-glucose + Cellulose <=> UDP + Cellulose (R02889, EC 2.4.1.12). Catalysed by cellulose synthase (UDP-forming): bcsA (DUT67_00385).
beta-D-Glucoside => D-Glucose. beta-D-Glucoside + H2O <=> D-Glucose + ROH (R03527, EC 3.2.1.21). Catalysed by beta-glucosidase: bglX.

[Modules complete in this genome]
Glycogen degradation, glycogen => glucose-6P (M00855)
Glycogen biosynthesis, glucose-1P => glycogen/starch (M00854)
